Pathway: ABC transporters - Xanthomonas prunicola
KEGG pathway xpr02010
Organism: Xanthomonas prunicola (Prokaryotes > Bacteria > other Gammaproteobacteria > Xanthomonas)
Projected from a reference pathway through KEGG orthologs, so not all of it need apply to this organism.
Class: Environmental Information Processing > Membrane transport

[Interactions and regulation (reference wiring, genes placed by orthology)]
  Sulfate/Thiosulfate is linked to the complex of MUG10_04965 [cysA] + cysW + cysT (relation type not given).
  Orthophosphate is linked to the complex of pstB + pstA + pstC + pstS (relation type not given).
  Lipopolysaccharide is linked to the complex of MUG10_13910 [wzt] + MUG10_13905 [wzm] (relation type not given).
  Alkanesulfonate is linked to the complex of MUG10_05850 [ssuB] + MUG10_05855 [ssuC] + MUG10_05845 [ssuA] (relation type not given).
  Sodium cation is linked to MUG10_11855 [natB] (relation type not given).
  Fe3+ is linked to MUG10_14370 [afuA] (relation type not given).
  Molybdate is linked to the complex of modC + modB + modA/MUG10_14405 [modA] (relation type not given).
  Lipoprotein is linked to the complex of lolD + MUG10_20495 [lolC_E_F] (relation type not given).
  Putrescine is linked to the complex of MUG10_19335 [potI] + potA + MUG10_19305 [potF] + MUG10_19330 [potH] (relation type not given).
  Lipopolysaccharide is linked to the complex of lptG + lptF (relation type not given).
  Heme is linked to the complex of ccmA + ccmB + ccmC/MUG10_19950 [ccmC] (relation type not given).
  Maltose/Maltodextrin is linked to ugpC (relation type not given).
  Betaine/Choline/L-Proline is linked to the complex of MUG10_09420 [opuA] + MUG10_09415 [opuC] (relation type not given).
  Galactose oligosaccharide/Cyclomaltodextrin/Maltodextrin is linked to ugpC (relation type not given).
  Melibiose/Raffinose/Isomaltotriose is linked to ugpC (relation type not given).
  Mannitol/D-Sorbitol is linked to the complex of ugpC + MUG10_15030 [smoG] + MUG10_15035 [smoF] + MUG10_15045 [smoE] (relation type not given).
  D-Methionine is linked to the complex of MUG10_13580 [metN] + MUG10_13585 [metI] + MUG10_13590 [metQ] (relation type not given).
  Sucrose/Maltose/alpha,alpha-Trehalose is linked to ugpC (relation type not given).
  Cellobiose is linked to ugpC (relation type not given).
  alpha-1,5-L-Arabinobiose/alpha-1,5-L-Arabinotriose/alpha-1,5-L-Arabinotetraose is linked to ugpC (relation type not given).
  Chitobiose is linked to ugpC (relation type not given).
  Phospholipid is linked to the complex of MUG10_10595 [mlaF]/MUG10_14065 [mlaF] + MUG10_10590 [mlaE]/MUG10_14070 [mlaE] + MUG10_10580 [mlaC] + mlaD/MUG10_14060 [mlaD] + MUG10_10575 [mlaB] (relation type not given).
  D-Glucose/D-Mannose is linked to ugpC (relation type not given).

[Genes]
  MUG10_04980: sulfate ABC transporter substrate-binding protein [K23163]
  cysT (MUG10_04975): sulfate ABC transporter permease subunit CysT [K02046]
  cysW (MUG10_04970): sulfate ABC transporter permease subunit CysW [K02047]
  MUG10_04965: sulfate/molybdate ABC transporter ATP-binding protein [K02045; EC 7.3.2.3]
  MUG10_05845: ABC transporter substrate-binding protein [K15553]
  MUG10_05855: ABC transporter permease [K15554]
  MUG10_05850: ABC transporter ATP-binding protein [K15555; EC 7.6.2.14]
  MUG10_14405: substrate-binding domain-containing protein [K02020]
  modA (MUG10_15305): molybdate ABC transporter substrate-binding protein [K02020]
  modB (MUG10_15300): molybdate ABC transporter permease subunit [K02018]
  modC (MUG10_15295): molybdenum ABC transporter ATP-binding protein [K02017; EC 7.3.2.5]
  MUG10_14370: ABC transporter substrate-binding protein [K02012]
  MUG10_19305: polyamine ABC transporter substrate-binding protein [K11073]
  MUG10_19335: ABC transporter permease subunit [K11074]
  MUG10_19330: ABC transporter permease subunit [K11075]
  potA (MUG10_19325): polyamine ABC transporter ATP-binding protein [K11076; EC 7.6.2.16]
  MUG10_09415: ABC transporter permease subunit [K05845]
  MUG10_09420: ATP-binding cassette domain-containing protein [K05847; EC 7.6.2.9]
  ugpC (MUG10_20440): sn-glycerol-3-phosphate ABC transporter ATP-binding protein UgpC [K10112; EC 7.5.2.-]
  MUG10_15045: sugar ABC transporter substrate-binding protein [K10227]
  MUG10_15035: sugar ABC transporter permease [K10228]
  MUG10_15030: carbohydrate ABC transporter permease [K10229]
  MUG10_10580: ABC transporter substrate-binding protein [K07323]
  mlaD (MUG10_10585): outer membrane lipid asymmetry maintenance protein MlaD [K02067]
  MUG10_14060: MCE family protein [K02067]
  MUG10_10590: MlaE family lipid ABC transporter permease subunit [K02066]
  MUG10_14070: ABC transporter permease [K02066]
  MUG10_10575: STAS domain-containing protein [K07122]
  MUG10_10595: ATP-binding cassette domain-containing protein [K02065]
  MUG10_14065: ABC transporter ATP-binding protein [K02065]
  pstS (MUG10_01525): phosphate ABC transporter substrate-binding protein PstS [K02040]
  pstS (MUG10_01530): phosphate ABC transporter substrate-binding protein PstS [K02040]
  pstC (MUG10_01535): phosphate ABC transporter permease subunit PstC [K02037]
  pstA (MUG10_01540): phosphate ABC transporter permease PstA [K02038]
  pstB (MUG10_01545): phosphate ABC transporter ATP-binding protein PstB [K02036; EC 7.3.2.1]
  MUG10_13590: MetQ/NlpA family ABC transporter substrate-binding protein [K02073]
  MUG10_13585: ABC transporter permease [K02072]
  MUG10_13580: methionine ABC transporter ATP-binding protein [K02071]
  MUG10_13905: ABC transporter permease [K09690]
  MUG10_13910: ABC transporter ATP-binding protein [K09691; EC 7.5.2.14]
  MUG10_11855: ABC transporter permease [K09696]
  MUG10_20495: lipoprotein-releasing ABC transporter permease subunit [K09808]
  lolD (MUG10_20500): lipoprotein-releasing ABC transporter ATP-binding protein LolD [K09810; EC 7.6.2.-]
  ccmD (MUG10_19945): heme exporter protein CcmD [K02196]
  ccmD (MUG10_00590): heme exporter protein CcmD [K02196]
  MUG10_19950: heme ABC transporter permease [K02195]
  ccmC (MUG10_00585): heme ABC transporter permease CcmC [K02195]
  ccmB (MUG10_19955): heme exporter protein CcmB [K02194]
  ccmA (MUG10_19960): heme ABC exporter ATP-binding protein CcmA [K02193; EC 7.6.2.5]
  lptF (MUG10_06505): LPS export ABC transporter permease LptF [K07091]
  lptG (MUG10_06500): LPS export ABC transporter permease LptG [K11720]
  ftsX (MUG10_12815): permease-like cell division protein FtsX [K09811]
  ftsE (MUG10_12810): cell division ATP-binding protein FtsE [K09812]
  msbA (MUG10_20525): lipid A export permease/ATP-binding protein MsbA [K11085; EC 7.5.2.6]
  MUG10_14580: peptidase domain-containing ABC transporter [K13409]
  MUG10_15845: cysteine peptidase family C39 domain-containing protein [K13409]
  MUG10_01960: peptidase domain-containing ABC transporter [K13409]
  raxB (MUG10_03755): peptidase domain-containing ABC transporter RaxB [K13409]
  MUG10_17855: ABC transporter ATP-binding protein/permease [K18893]
